Organism: Physcomitrium patens
Source: MapMan bin assignment (PLAZA 5.0)

Genes assigned to this bin (2):
- LOC112279460 (piezo-type mechanosensitive ion channel homolog)
- LOC112287138 (piezo-type mechanosensitive ion channel homolog)

MapMan bin: Solute transport > channels > mechanosensitive ion channel (Piezo)
Identifier: 24.3.17
Parent bin: Solute transport > channels
